One subsystem of 36807.3 (emmamglass/ProbioticsAndWomensHealth), a genome-scale metabolic model of Microbacterium laevaniformans: 16 reactions and 27 genes.
The model file names no subsystems; reactions are grouped by the subsystem or pathway that their identifiers have in BiGG, VMH, KEGG or MetaCyc, so a group may be only a fragment of its pathway.
The model names genes by KEGG entries, such as dva:DAD186_20680. These are probably homologs, not this organism's own genes.

- (R)-S-Lactoylglutathione + H2O <-> GSH + D-Lactate + H+ in the cytosol. Glyoxalase Ii (EC 3.1.2.6), encoded by dva:DAD186_20680 or mpt:Mpe_A0092 or bum:AXG89_06405 or mlu:Mlut_21680.
- (R)-S-Lactoylglutathione <-> GSH + 2-Oxopropanal in the cytosol. (R)-S-Lactoylglutathione methylglyoxal-lyase (isomerizing) (EC 4.4.1.5), encoded by pchi:PC41400_13545 or krs:EQG70_17390 or psee:FRP1_03925 or hti:HTIA_2056 or rtn:A6122_0786 or are:AL755_17855.
- D-Lactaldehyde + NAD <-> 2-Oxopropanal + NADH + H+ in the cytosol. D-Lactaldehyde Dehydrogenase (EC 1.1.1.21, 1.1.1.78, 1.1.1.79), encoded by are:AL755_14445.
- NAD + D-Lactate <-> NADH + Pyruvate + H+ in the cytosol. D-Lactate Dehydrogenase (EC 1.1.1.28), encoded by psuw:WQ53_11455.
- H2O + ATP + Pyruvate -> Phosphate + AMP + Phosphoenolpyruvate + 3 H+ in the cytosol. ATP:pyruvate, water phosphotransferase (EC 2.7.9.2), encoded by mhos:CXR34_02505.
- NTP + Pyruvate <-> NDP + Phosphoenolpyruvate + H+ in the cytosol. NTP:pyruvate O2-phosphotransferase (EC 2.7.1.40), encoded by mhos:CXR34_11040.
- H2O + CO2 + Phosphoenolpyruvate <-> Phosphate + Oxaloacetate + H+ in the cytosol. Phosphoenolpyruvate Carboxylase (EC 4.1.1.31), encoded by mhos:CXR34_06980.
- FAD + L-Malate <-> Oxaloacetate + FADH2 in the cytosol. (S)-Malate:(acceptor) oxidoreductase (EC 1.1.5.4), encoded by mhos:CXR34_05275.
- L-Lactate + 2 Cytochrome c3+ <-> Pyruvate + 2 H+ + 2 Cytochrome c2+ in the cytosol. L-Lactate Dehydrogenase (Ferricytochrome) (EC 1.1.2.3), encoded by mhos:CXR34_01050.
- Ferricytochrome b1 + H2O + Pyruvate <-> Ferrocytochrome b1 + CO2 + Acetate + 2 H+ in the cytosol. Pyruvate:Ubiquinone Oxidoreductase (EC 1.2.5.1), encoded by mhos:CXR34_05950.
- ATP + Acetate -> Acetyl adenylate + PPi in the cytosol. ATP:acetate adenylyltransferase (EC 6.2.1.1), encoded by thc:TCCBUS3UF1_8380 or mip:AXH82_06000 or mhos:CXR34_05335 or rch:RUM_09930 or azz:DEW08_02685.
- CoA + Acetyl adenylate <-> AMP + Acetyl-CoA + H+ in the cytosol. Acetyl Adenylate:Coa Acetyltransferase (EC 6.2.1.1), encoded by thc:TCCBUS3UF1_8380 or mip:AXH82_06000 or mhos:CXR34_05335 or rch:RUM_09930 or azz:DEW08_02685.
- H2O + Acetyl-CoA + Glyoxalate -> CoA + H+ + L-Malate in the cytosol. Malate Synthase (EC 2.3.3.9, 4.1.3.2), encoded by mhos:CXR34_04600.
- NAD + L-Malate <-> NADH + CO2 + Pyruvate in the cytosol. 'malic' enzyme (EC 1.1.1.38, 1.1.1.39), encoded by cyi:CBM981_0512.
- CoA + Pyruvate <-> Acetyl-CoA + Formate in the cytosol. Pyruvate Formate Lyase (EC 2.3.1.54), encoded by mhos:CXR34_12945.
- H2O + Acetylphosphate -> Phosphate + Acetate + H+ in the cytosol. Acylphosphatase (EC 3.6.1.7), encoded by mhos:CXR34_04740.

Genes: dva:DAD186_20680, mpt:Mpe_A0092, bum:AXG89_06405, mlu:Mlut_21680, are:AL755_14445, pchi:PC41400_13545, krs:EQG70_17390, psee:FRP1_03925, hti:HTIA_2056, rtn:A6122_0786, are:AL755_17855, mhos:CXR34_02505, mhos:CXR34_05275, thc:TCCBUS3UF1_8380, mip:AXH82_06000, mhos:CXR34_05335, rch:RUM_09930, azz:DEW08_02685, mhos:CXR34_04600, mhos:CXR34_11040, mhos:CXR34_04740, mhos:CXR34_01050, mhos:CXR34_05950, cyi:CBM981_0512, mhos:CXR34_12945, mhos:CXR34_06980, psuw:WQ53_11455

Subsystem: Pyruvate metabolism